A KEGG organism pathway
Organism: Lutra lutra (Eurasian river otter) (Eukaryotes > Animals > Mammals > Carnivora)
Derived from the reference map by orthology, which does not show that the pathway is active here.

Interactions and regulation (reference wiring, genes placed by orthology)
- Calcitriol binds VDR.
- VDR induces expression of SLC34A3/SLC34A1/SLC34A2, TRPV6, S100G, ATP2B3 group (ATP2B3, ATP2B2, ATP2B4, ATP2B1) and SLC8A1/SLC8A3/SLC8A2.
- Calcium cation binds S100G.
- S100G dissociates from Calcium cation.
- Copper binds 125096207 [MT1_2] group (125096207 [MT1_2], 125089722 [MT1_2], 125089724 [MT1_2], 125089725 [MT1_2]).
- 125096207 [MT1_2] group binds Zinc cation.
- SLC40A1 binds HEPHL1.
- Fe3+ binds 125104214 [TF]/125104222 [TF].
- Copper binds ATOX1/125081292 [ATOX1].

Genes
- SLC34A3 (125083262): sodium-dependent phosphate transport protein 2C-like isoform X1 [K14683]
- SLC34A1 (125100832): sodium-dependent phosphate transport protein 2A isoform X1 [K14683]
- SLC34A2 (125093602): sodium-dependent phosphate transport protein 2B-like [K14683]
- VDR (125107149): vitamin D3 receptor [K08539]
- TRPM6 (125083477): transient receptor potential cation channel subfamily M member 6-like isoform X1 [K04981; EC 2.7.11.1]
- TRPM7 (125103869): transient receptor potential cation channel subfamily M member 7 [K04982; EC 2.7.11.1]
- TRPV6 (125081072): transient receptor potential cation channel subfamily V member 6 isoform X1 [K04975]
- SLC8A1 (125109196): LOW QUALITY PROTEIN: sodium\/calcium exchanger 1-like [K05849]
- SLC8A3 (125105265): sodium\/calcium exchanger 3 isoform X1 [K05849]
- SLC8A2 (125089891): sodium\/calcium exchanger 2 [K05849]
- ATP2B3 (125092065): plasma membrane calcium-transporting ATPase 3 isoform X1 [K05850; EC 7.2.2.10]
- ATP2B2 (125108617): plasma membrane calcium-transporting ATPase 2 isoform X1 [K05850; EC 7.2.2.10]
- ATP2B4 (125085473): plasma membrane calcium-transporting ATPase 4 isoform X1 [K05850; EC 7.2.2.10]
- ATP2B1 (125106548): plasma membrane calcium-transporting ATPase 1 isoform X1 [K05850; EC 7.2.2.10]
- S100G (125092076): protein S100-G [K14734]
- SLC26A3 (125081317): chloride anion exchanger [K14078]
- SLC26A6 (125080627): solute carrier family 26 member 6-like isoform X1 [K14704]
- SLC26A9 (125086286): solute carrier family 26 member 9 isoform X1 [K14706]
- CLCN2 (125101452): chloride channel protein 2 isoform X1 [K05011]
- SLC9A3 (125100209): sodium/hydrogen exchanger 3 isoform X1 [K12040]
- 125082451: sodium/glucose cotransporter 1 [K14158]
- SLC6A19 (125100623): sodium-dependent neutral amino acid transporter B(0)AT1 [K05334]
- 125085919: sodium/potassium-transporting ATPase subunit alpha-2 isoform X1 [K01539; EC 7.2.2.13]
- 125086256: sodium/potassium-transporting ATPase subunit alpha-4 isoform X1 [K01539; EC 7.2.2.13]
- ATP1A1 (125097511): sodium/potassium-transporting ATPase subunit alpha-1 [K01539; EC 7.2.2.13]
- ATP1A3 (125089713): sodium/potassium-transporting ATPase subunit alpha-3 [K01539; EC 7.2.2.13]
- ATP1B4 (125092004): protein ATP1B4 isoform X1 [K01540]
- ATP1B1 (125085446): sodium/potassium-transporting ATPase subunit beta-1 [K01540]
- ATP1B2 (125087038): sodium/potassium-transporting ATPase subunit beta-2 [K01540]
- ATP1B3 (125098204): sodium/potassium-transporting ATPase subunit beta-3-like [K01540]
- SLC46A1 (125087560): proton-coupled folate transporter [K14613]
- HMOX1 (125107544): heme oxygenase 1-like [K00510; EC 1.14.14.18]
- HMOX2 (125090962): heme oxygenase 2 [K21418; EC 1.14.14.18]
- 125095718: plasma membrane ascorbate-dependent reductase CYBRD1-like isoform X1 [K08370; EC 7.2.1.3]
- SLC11A2 (125107258): natural resistance-associated macrophage protein 2 isoform X1 [K21398]
- 125100064: ferritin heavy chain [K00522; EC 1.16.3.1]
- 125091795: ferritin heavy chain-like [K00522; EC 1.16.3.1]
- 125091807: ferritin heavy chain-like [K00522; EC 1.16.3.1]
- 125091812: ferritin heavy chain-like [K00522; EC 1.16.3.1]
- 125091901: ferritin heavy chain-like [K00522; EC 1.16.3.1]
- 125091919: ferritin heavy chain-like [K00522; EC 1.16.3.1]
- 125092225: ferritin heavy chain-like [K00522; EC 1.16.3.1]
- 125094129: ferritin heavy chain-like [K00522; EC 1.16.3.1]
- FTH1 (125079262): ferritin heavy chain [K00522; EC 1.16.3.1]
- 125103981: ferritin heavy chain-like [K00522; EC 1.16.3.1]
- 125091784: ferritin heavy chain-like [K00522; EC 1.16.3.1]
- 125092050: ferritin light chain-like [K13625]
- 125096112: LOW QUALITY PROTEIN: ferritin light chain-like [K13625]
- 125089842: ferritin light chain-like [K13625]
- SLC40A1 (125095119): solute carrier family 40 protein member 1 [K14685]
- HEPHL1 (125080142): ferroxidase HEPHL1 [K14735; EC 1.16.3.1]
- 125104214: inhibitor of carbonic anhydrase-like [K14736]
- 125104222: LOW QUALITY PROTEIN: serotransferrin-like [K14736]
- SLC39A4 (125097883): zinc transporter ZIP4-like [K14710]
- SLC30A1 (125086053): zinc transporter 1 [K14688]
- SLC31A1 (125083005): high affinity copper uptake protein 1 [K14686]
- STEAP1 (125081451): metalloreductase STEAP1 [K14737; EC 1.16.1.-]
- STEAP2 (125080839): metalloreductase STEAP2 isoform X1 [K14738; EC 1.16.1.-]
- 125096207: metallothionein-1E-like [K14739]
- 125089722: metallothionein-1E-like [K14739]
- 125089724: metallothionein-1 [K14739]
- 125089725: metallothionein-1-like [K14739]
- ATOX1 (125100509): copper transport protein ATOX1 isoform X1 [K07213]
- 125081292: copper transport protein ATOX1-like [K07213]
- ATP7A (125091751): copper-transporting ATPase 1 [K17686; EC 7.2.2.8]
- ATP7B (125096377): copper-transporting ATPase 2-like isoform X1 [K17686; EC 7.2.2.8]

Compounds on the reference map, across all species
Orthophosphate; D-Glucose; Heme; Glycine; Zinc cation; L-Alanine; L-Glutamine; L-Serine; Copper; L-Methionine; Calcium cation; L-Tryptophan; L-Phenylalanine; H+; L-Leucine; D-Galactose; L-Proline; L-Asparagine; L-Valine; L-Threonine; Potassium cation; HCO3-; Magnesium cation; L-Isoleucine; Cl-; Sodium cation; Calcitriol; Fe2+; Fe3+

This pathway is Mineral absorption - Lutra lutra (Eurasian river otter).
KEGG pathway llv04978
Class: Organismal Systems > Digestive system

Minerals are one of the five fundamental groups of nutrients needed to sustain life. Of the minerals, calcium plays innumerable roles in our bodies, serving as a main component of bone as well as an intracellular messenger in muscle contraction/relaxation, neural networks, the immune system, and endocrine/exocrine cells. Iron, copper, and other metals are required for redox reactions (as cofactors) and for oxygen transport and binding (in hemoglobin and myoglobin). Many enzymes require specific metal atoms to complete their catalytic functions. Animal tissues need moderate quantities of some elements (Ca, P, K, Na, Mg, S, and Cl) and trace amounts of others (Mn, Fe, I, Co, Cr, Cu, Zn, and Se). The minerals are absorbed by either passive or active transport systems through the intestinal mucosa, often using specialized transport proteins, such as ferritin for Fe3+ and vitamin D-induced protein for calcium.

Related pathways
- Porphyrin metabolism; Tight junction; Carbohydrate digestion and absorption; Protein digestion and absorption
